Galactose metabolism in Streptomyces wuyuanensis

Class: Carbohydrate metabolism. Proteins placed by automatic annotation (unreviewed entries).

Member: galactokinase (EC 2.7.1.6). Genes: galK (SAMN05444921_111140, A0A1G9V0K9)
  alpha-D-galactose + ATP = alpha-D-galactose 1-phosphate + ADP + H(+) [RHEA:13553]
Member: UDP-glucose--hexose-1-phosphate uridylyltransferase (EC 2.7.7.12). Genes: SAMN05444921_111142 (A0A1G9V0N7)
  alpha-D-galactose 1-phosphate + UDP-alpha-D-glucose = alpha-D-glucose 1-phosphate + UDP-alpha-D-galactose [RHEA:13989]
Member: UDP-glucose 4-epimerase (EC 5.1.3.2). Genes: SAMN05444921_10737 (A0A1G9SHB2), SAMN05444921_111141 (A0A1G9UZY4), SAMN05444921_11634 (A0A1G9XJA9)
  UDP-alpha-D-glucose = UDP-alpha-D-galactose [RHEA:22168]
